A KEGG organism pathway
Organism: Staphylococcus delphini (Prokaryotes > Bacteria > Bacilli > Staphylococcus)
The steps and any description are KEGG's general ones. This genome's genes are matched to them by orthology.

Reaction sequence 1:
1) Pimeloyl-[acyl-carrier protein] => 8-Amino-7-oxononanoate. Pimeloyl-[acyl-carrier protein] + L-Alanine <=> 8-Amino-7-oxononanoate + Acyl-carrier protein + CO2 (R10124, EC 2.3.1.47). Catalysed by 8-amino-7-oxononanoate synthase: bioF (NCTC12225_00147).
2) New starting compound: Pimeloyl-CoA => 8-Amino-7-oxononanoate. Pimeloyl-CoA + L-Alanine <=> 8-Amino-7-oxononanoate + CoA + CO2 (R03210, EC 2.3.1.47). Catalysed by 8-amino-7-oxononanoate synthase: bioF.
3) 8-Amino-7-oxononanoate => 7,8-Diaminononanoate. S-Adenosyl-L-methionine + 8-Amino-7-oxononanoate <=> S-Adenosyl-4-methylthio-2-oxobutanoate + 7,8-Diaminononanoate (R03231, EC 2.6.1.62). Catalysed by adenosylmethionine---8-amino-7-oxononanoate aminotransferase: bioA (NCTC12225_00146).
4) 7,8-Diaminononanoate => Dethiobiotin. ATP + 7,8-Diaminononanoate + CO2 <=> ADP + Orthophosphate + Dethiobiotin (R03182, EC 6.3.3.3). Catalysed by dethiobiotin synthetase: bioD (NCTC12225_00145).
5) Dethiobiotin => Biotin. Dethiobiotin + Sulfur donor + 2 S-Adenosyl-L-methionine + 2 e- + 2 H+ <=> Biotin + 2 L-Methionine + 2 5'-Deoxyadenosine (R01078, EC 2.8.1.6). Catalysed by biotin synthase: bioB (NCTC12225_02662).

Reaction sequence 2 (genes listed for only part of it):
1) Malonyl-[acyl-carrier protein] => Malonyl-[acp] methyl ester. Reaction R09543. No gene is listed for this step.
2) Malonyl-[acp] methyl ester => 3-Ketoglutaryl-[acp] methyl ester. Malonyl-[acp] methyl ester + Malonyl-[acyl-carrier protein] <=> 3-Ketoglutaryl-[acp] methyl ester + CO2 + Acyl-carrier protein (R10115, EC 2.3.1.179). Catalysed by 3-oxoacyl-[acyl-carrier-protein] synthase II: fabF (NCTC12225_02084).
3) 3-Ketoglutaryl-[acp] methyl ester => 3-Hydroxyglutaryl-[acp] methyl ester. 3-Ketoglutaryl-[acp] methyl ester + NADPH + H+ <=> 3-Hydroxyglutaryl-[acp] methyl ester + NADP+ (R10116, EC 1.1.1.100). Catalysed by 3-oxoacyl-[acyl-carrier protein] reductase: fabG_1 (NCTC12225_01725), fabG_2 (NCTC12225_01801).
4) 3-Hydroxyglutaryl-[acp] methyl ester => Enoylglutaryl-[acp] methyl ester. 3-Hydroxyglutaryl-[acp] methyl ester <=> Enoylglutaryl-[acp] methyl ester + H2O (R10117, EC 4.2.1.59). Catalysed by 3-hydroxyacyl-[acyl-carrier-protein] dehydratase: fabZ (NCTC12225_00796).
5) Enoylglutaryl-[acp] methyl ester => Glutaryl-[acp] methyl ester. Enoylglutaryl-[acp] methyl ester + NADPH + H+ <=> Glutaryl-[acp] methyl ester + NADP+ (R10118, EC 1.3.1.10). Catalysed by enoyl-[acyl-carrier protein] reductase I: fabI (NCTC12225_02061).
6) Glutaryl-[acp] methyl ester => 3-Ketopimeloyl-[acp] methyl ester. Glutaryl-[acp] methyl ester + Malonyl-[acyl-carrier protein] <=> 3-Ketopimeloyl-[acp] methyl ester + CO2 + Acyl-carrier protein (R10119, EC 2.3.1.179). Catalysed by 3-oxoacyl-[acyl-carrier-protein] synthase II: fabF.
7) 3-Ketopimeloyl-[acp] methyl ester => 3-Hydroxypimeloyl-[acp] methyl ester. 3-Ketopimeloyl-[acp] methyl ester + NADPH + H+ <=> 3-Hydroxypimeloyl-[acp] methyl ester + NADP+ (R10120, EC 1.1.1.100). Catalysed by 3-oxoacyl-[acyl-carrier protein] reductase: fabG_1, fabG_2.
8) 3-Hydroxypimeloyl-[acp] methyl ester => Enoylpimeloyl-[acp] methyl ester. 3-Hydroxypimeloyl-[acp] methyl ester <=> Enoylpimeloyl-[acp] methyl ester + H2O (R10121, EC 4.2.1.59). Catalysed by 3-hydroxyacyl-[acyl-carrier-protein] dehydratase: fabZ.
9) Enoylpimeloyl-[acp] methyl ester => Pimeloyl-[acyl-carrier protein] methyl ester. Enoylpimeloyl-[acp] methyl ester + NADPH + H+ <=> Pimeloyl-[acyl-carrier protein] methyl ester + NADP+ (R10122, EC 1.3.1.10). Catalysed by enoyl-[acyl-carrier protein] reductase I: fabI.
10) Pimeloyl-[acyl-carrier protein] methyl ester => Pimeloyl-[acyl-carrier protein]. Reaction R09725. No gene is listed for this step.

Further reactions:
Pimelate => Pimeloyl-CoA. ATP + Pimelate + CoA <=> AMP + Diphosphate + Pimeloyl-CoA (R03209, EC 6.2.1.14). Catalysed by 6-carboxyhexanoate--CoA ligase: bioW (NCTC12225_00148).
8-Amino-7-(carboxyamino)nonanoate => Dethiobiotin. 8-Amino-7-(carboxyamino)nonanoate + ATP <=> Dethiobiotin + ADP + Orthophosphate (R12934, EC 6.3.3.3). Catalysed by dethiobiotin synthetase: bioD.
Biotin => Biotinyl-5'-AMP. ATP + Biotin <=> Diphosphate + Biotinyl-5'-AMP (R01074, EC 6.3.4.15). Catalysed by BirA family transcriptional regulator, biotin operon repressor / biotin---[acetyl-CoA-carboxylase] ligase: birA (NCTC12225_01549).
Biotinyl-5'-AMP => Holo-[carboxylase]. Biotinyl-5'-AMP + Apo-[carboxylase] <=> AMP + Holo-[carboxylase] (R05145, EC 6.3.4.15). Catalysed by BirA family transcriptional regulator, biotin operon repressor / biotin---[acetyl-CoA-carboxylase] ligase: birA.

This pathway is Biotin metabolism - Staphylococcus delphini.
KEGG pathway sdp00780
Class: Metabolism > Metabolism of cofactors and vitamins

Biotin (vitamin H or vitamin B7) is the essential cofactor of biotin-dependent carboxylases, such as pyruvate carboxylase and acetyl-CoA carboxylase. Mammals cannot synthesize biotin, while in bacteria, fungi, and plants it is synthesized from pimelate thioester through different pathways. In E. coli and many organisms, pimelate thioester is derived from malonyl-ACP. The pathway starts with the methylation to malonyl-ACP methyl ester, followed by the fatty acid chain elongation cycle to form pimeloyl-ACP methyl ester, which is then demethylated to form pimeloyl-ACP. Pimeloyl-ACP is converted to biotin through the final four steps in the biotin bicyclic ring assembly, which are conserved among biotin-producing organisms. In B. subtilis, biotin is derived from pimeloyl-ACP formed by oxidative cleavage of long-chain acyl-ACPs. Some bacteria synthesize biotin from pimeloyl-CoA derived from pimelate. Biotin is covalently attached to biotin-dependent carboxylase by biotin protein ligase, also known as holocarboxylase synthase in mammals, to form an active holocarboxylase. After degradation of the biotinylated carboxylase into biocytin, it is further degraded by biotinidase to release free biotin, which is recycled in holocarboxylase synthesis. Biotin is catabolized by beta-oxidation of the valeric acid side chain or oxidation of sulfur in the heterocyclic ring.

Modules complete in this genome:
Biotin biosynthesis, pimeloyl-ACP/CoA => biotin (M00123)
Biotin biosynthesis, BioW pathway, pimelate => pimeloyl-CoA => biotin (M00577)
